# Taurine and hypotaurine metabolism - Scophthalmus maximus (turbot)
KEGG pathway smau00430
Organism: Scophthalmus maximus (turbot) (Eukaryotes > Animals > Fishes > other Teleostei)
Projected from a reference pathway through KEGG orthologs, so not all of it need apply to this organism.
Class: Metabolism > Metabolism of other amino acids

## Reactions
  L-Cysteine => 3-Sulfino-L-alanine. L-Cysteine + Oxygen <=> 3-Sulfino-L-alanine (R00893, EC 1.13.11.20). Catalysed by cysteine dioxygenase: cdo1 (118313867).
  L-Cysteate => Taurine. L-Cysteate <=> Taurine + CO2 (R01682, EC 4.1.1.15, 4.1.1.29). Catalysed by glutamate decarboxylase: 118310279, gad3 (118311529), gad2 (118291403), 118320464; sulfinoalanine decarboxylase / aspartate 1-decarboxylase: csad (118317239).
  Taurine => 5-L-Glutamyl-taurine. (5-L-Glutamyl)-peptide + Taurine <=> Peptide + 5-L-Glutamyl-taurine (R01687, EC 2.3.2.2). Catalysed by gamma-glutamyltranspeptidase / glutathione hydrolase: 118309541, 118317139, 118318629; gamma-glutamyltranspeptidase / glutathione hydrolase / leukotriene-C4 hydrolase: ggt1b (118285091), 118285092, ggt1a (118314294), ggt5a (118314295).
  Taurine => Taurocholate. Choloyl-CoA + Taurine <=> CoA + Taurocholate (R03720, EC 2.3.1.65). Catalysed by bile acid-CoA:amino acid N-acyltransferase: 118309812.
  3-Sulfino-L-alanine => Hypotaurine. 3-Sulfino-L-alanine <=> Hypotaurine + CO2 (R02466, EC 4.1.1.15, 4.1.1.29). Catalysed by glutamate decarboxylase: 118310279, gad3, gad2, 118320464; sulfinoalanine decarboxylase / aspartate 1-decarboxylase: csad.
  Hypotaurine => Taurine. Hypotaurine + NADPH + H+ + Oxygen <=> Taurine + NADP+ + H2O (R12959, EC 1.8.1.-). Catalysed by dimethylaniline monooxygenase (N-oxide forming) / hypotaurine monooxygenase: 118318507, 118318719, 118318721, 118318722.
  Cysteamine => Hypotaurine. Cysteamine + Oxygen <=> Hypotaurine (R02467, EC 1.13.11.19). Catalysed by cysteamine dioxygenase: adoa (118287777), adob (118283767).

## Compounds on the reference map, across all species
Pyruvate; Acetyl-CoA; L-Glutamate; 2-Oxoglutarate; Acetate; L-Alanine; Acetaldehyde; Sulfite; L-Cysteine; Acetyl phosphate; Taurine; L-Cysteate; Hypotaurine; Sulfoacetaldehyde; 3-Sulfino-L-alanine; Cysteamine; Taurocyamine; N-Phosphotaurocyamine; Taurocholate; 2-Hydroxyethanesulfonate; 5-L-Glutamyl-taurine; Aminoacetaldehyde; Sulfoacetate; Sulfoacetyl-CoA

## Related pathways
  Cysteine and methionine metabolism; Glutathione metabolism; Pyruvate metabolism; Sulfur metabolism
